Organism: Homo sapiens

Components:
CDK8 (Cyclin-dependent kinase 8, UniProt P49336)
ZNF350 (Zinc finger protein 350, UniProt Q9GZX5)

hu.MAP: huMAP3_14362.1
Evidence: machine learning method evidence used in automatic assertion (ECO:0008004)

Complex: Predicted complex CDK8-ZNF350
Complex Portal accession: CPX-14477